Organism: Marine Group I thaumarchaeote SCGC AAA799-P11. Proteins placed by automatic annotation (unreviewed entries).

Member: 7-carboxy-7-deazaguanine synthase (EC 4.3.99.3). Genes: queE (AAA799P11_01328, A0A087RVJ2)
  6-carboxy-5,6,7,8-tetrahydropterin + H(+) = 7-carboxy-7-carbaguanine + NH4(+) [RHEA:27974]

Pathway: 7-cyano-7-deazaguanine biosynthesis (purine metabolism) in Marine Group I thaumarchaeote SCGC AAA799-P11.
